Hyaluronan biosynthesis in Salvator merianae

Class: Glycan biosynthesis. Proteins placed by automatic annotation (unreviewed entries).

Member: hyaluronan synthase (EC 2.4.1.212). Genes: ENSSMRG00000021463.1 (A0A8D0E8I9)
  [hyaluronan](n) + UDP-N-acetyl-alpha-D-glucosamine = N-acetyl-beta-D-glucosaminyl-(1->4)-[hyaluronan](n) + UDP + H(+) [RHEA:20465]
  N-acetyl-beta-D-glucosaminyl-(1->4)-[hyaluronan](n) + UDP-alpha-D-glucuronate = [hyaluronan](n+1) + UDP + H(+) [RHEA:12528]
